IMP biosynthesis via de novo pathway in Paraburkholderia bannensis

Class: Purine metabolism. Proteins placed by automatic annotation (unreviewed entries).

Sub-pathway: IMP from 5-formamido-1-(5-phospho-D-ribosyl)imidazole-4-carboxamide
Step 1 of 1: IMP cyclohydrolase (EC 3.5.4.10); phosphoribosylaminoimidazolecarboxamide formyltransferase (EC 2.1.2.3). Genes: purH (F4827_002710, A0A7W9TWS7)
  IMP + H2O = 5-formamido-1-(5-phospho-D-ribosyl)imidazole-4-carboxamide [RHEA:18445]
  (6R)-10-formyltetrahydrofolate + 5-amino-1-(5-phospho-beta-D-ribosyl)imidazole-4-carboxamide = 5-formamido-1-(5-phospho-D-ribosyl)imidazole-4-carboxamide + (6S)-5,6,7,8-tetrahydrofolate [RHEA:22192]

Sub-pathway: N(1)-(5-phospho-D-ribosyl)glycinamide from 5-phospho-alpha-D-ribose 1-diphosphate
Step 1 of 2: amidophosphoribosyltransferase (EC 2.4.2.14). Genes: purF (F4827_001826, A0A7W9TV27)
  5-phospho-beta-D-ribosylamine + L-glutamate + diphosphate = 5-phospho-alpha-D-ribose 1-diphosphate + L-glutamine + H2O [RHEA:14905]
Step 2 of 2: phosphoribosylamine--glycine ligase (EC 6.3.4.13). Genes: purD (F4827_003632, A0A7W9TYJ7)
  5-phospho-beta-D-ribosylamine + glycine + ATP = N(1)-(5-phospho-beta-D-ribosyl)glycinamide + ADP + phosphate + H(+) [RHEA:17453]

Sub-pathway: N(2)-formyl-N(1)-(5-phospho-D-ribosyl)glycinamide from N(1)-(5-phospho-D-ribosyl)glycinamide (10-formyl THF route)
Step 1 of 1: phosphoribosylglycinamide formyltransferase 1 (EC 2.1.2.2). Genes: purN (F4827_000372, A0A7W9TSB4)
  N(1)-(5-phospho-beta-D-ribosyl)glycinamide + (6R)-10-formyltetrahydrofolate = N(2)-formyl-N(1)-(5-phospho-beta-D-ribosyl)glycinamide + (6S)-5,6,7,8-tetrahydrofolate + H(+) [RHEA:15053]

Sub-pathway: N(2)-formyl-N(1)-(5-phospho-D-ribosyl)glycinamide from N(1)-(5-phospho-D-ribosyl)glycinamide (formate route)
Step 1 of 1: phosphoribosylglycinamide formyltransferase 2 (EC 6.3.1.21). Genes: purT (F4827_003658, A0A7W9TYL0)
  N(1)-(5-phospho-beta-D-ribosyl)glycinamide + formate + ATP = N(2)-formyl-N(1)-(5-phospho-beta-D-ribosyl)glycinamide + ADP + phosphate + H(+) [RHEA:24829]

Sub-pathway: 5-amino-1-(5-phospho-D-ribosyl)imidazole from N(2)-formyl-N(1)-(5-phospho-D-ribosyl)glycinamide
Step 1 of 2: phosphoribosylformylglycinamidine synthase (EC 6.3.5.3). Genes: purL (F4827_001560, A0A7W9WRX4)
  N(2)-formyl-N(1)-(5-phospho-beta-D-ribosyl)glycinamide + L-glutamine + ATP + H2O = 2-formamido-N(1)-(5-O-phospho-beta-D-ribosyl)acetamidine + L-glutamate + ADP + phosphate + H(+) [RHEA:17129]
Step 2 of 2: phosphoribosylformylglycinamidine cyclo-ligase (EC 6.3.3.1). Genes: purM (F4827_002778, A0A7W9TZ81)
  2-formamido-N(1)-(5-O-phospho-beta-D-ribosyl)acetamidine + ATP = 5-amino-1-(5-phospho-beta-D-ribosyl)imidazole + ADP + phosphate + H(+) [RHEA:23032]

Sub-pathway: 5-amino-1-(5-phospho-D-ribosyl)imidazole-4-carboxylate from 5-amino-1-(5-phospho-D-ribosyl)imidazole (N5-CAIR route)
Step 1 of 2: 5-(carboxyamino)imidazole ribonucleotide synthase (EC 6.3.4.18). Genes: purK (F4827_000490, A0A7W9TU38)
  5-amino-1-(5-phospho-beta-D-ribosyl)imidazole + hydrogencarbonate + ATP = 5-carboxyamino-1-(5-phospho-D-ribosyl)imidazole + ADP + phosphate + 2 H(+) [RHEA:19317]
Step 2 of 2: 5-(carboxyamino)imidazole ribonucleotide mutase (EC 5.4.99.18). Genes: purE (F4827_000491, A0A7W9TSQ9)
  5-carboxyamino-1-(5-phospho-D-ribosyl)imidazole + H(+) = 5-amino-1-(5-phospho-D-ribosyl)imidazole-4-carboxylate [RHEA:13193]

Sub-pathway: 5-amino-1-(5-phospho-D-ribosyl)imidazole-4-carboxamide from 5-amino-1-(5-phospho-D-ribosyl)imidazole-4-carboxylate
Step 1 of 2: phosphoribosylaminoimidazolesuccinocarboxamide synthase (EC 6.3.2.6). Genes: purC (F4827_000492, A0A7W9TSK2)
  5-amino-1-(5-phospho-D-ribosyl)imidazole-4-carboxylate + L-aspartate + ATP = (2S)-2-[5-amino-1-(5-phospho-beta-D-ribosyl)imidazole-4-carboxamido]succinate + ADP + phosphate + 2 H(+) [RHEA:22628]
Step 2 of 2: adenylosuccinate lyase (EC 4.3.2.2). Genes: F4827_002685 (A0A7W9TWT5)
  (2S)-2-[5-amino-1-(5-phospho-beta-D-ribosyl)imidazole-4-carboxamido]succinate = 5-amino-1-(5-phospho-beta-D-ribosyl)imidazole-4-carboxamide + fumarate [RHEA:23920]
  N(6)-(1,2-dicarboxyethyl)-AMP = fumarate + AMP [RHEA:16853]

Sub-pathway: formate from 10-formyl-5,6,7,8-tetrahydrofolate
Step 1 of 1: formyltetrahydrofolate deformylase (EC 3.5.1.10). Genes: purU (F4827_001127, A0A7W9TV95), purU (F4827_004257, A0A7W9WV28)
  (6R)-10-formyltetrahydrofolate + H2O = (6S)-5,6,7,8-tetrahydrofolate + formate + H(+) [RHEA:19833]
